EMBL GEMs Nocardia pseudobrasiliensis NBRC 108224: Lysine metabolism
Organism: Nocardia pseudobrasiliensis NBRC 108224
6 reactions and 8 genes.
The model file names no subsystems; reactions are grouped by the subsystem or pathway that their identifiers have in BiGG, VMH, KEGG or MetaCyc, so a group may be only a fragment of its pathway.

- L-Lysine + O2 → CO2 + H+ + H2O + 5-Aminopentanamide in the cytosol. Lysine oxygenase (EC 1.13.12.2), encoded by WP_067992336.1.
- H2O + 5-Aminopentanamide → 5-Aminopentanoate + Ammonia in the cytosol. APENTAMAH (EC 3.5.1.30), encoded by WP_068001243.1.
- 2-Oxoglutarate + 5-Aminopentanoate ⇌ L-Glutamate + 5-Oxopentanoate in the cytosol. 5-aminopentanoate:2-oxoglutarate aminotransferase (EC 2.6.1.48), encoded by WP_067996087.1.
- H2O + Nicotinamide adenine dinucleotide + 5-Oxopentanoate → 2 H+ + Nicotinamide adenine dinucleotide - reduced + Glutarate in the cytosol. Glutarate-semialdehyde:NAD+ oxidoreductase (EC 1.2.1.20), encoded by WP_062506310.1 or WP_067990182.1 or WP_067996760.1 or WP_068001240.1.
- ATP + Coenzyme A + Glutarate → ADP + Phosphate + Glutaryl-CoA in the cytosol. Glutaryl-CoA synthetase (EC 6.2.1.6), no gene assigned.
- Flavin adenine dinucleotide oxidized + H+ + Glutaryl-CoA → Crotonoyl-CoA + CO2 + Flavin adenine dinucleotide reduced in the cytosol. Glutaryl-CoA dehydrogenase (citosol) (EC 1.3.99.7), encoded by WP_067994697.1.

Genes: WP_068001243.1, WP_067996087.1, WP_067994697.1, WP_067992336.1, WP_062506310.1, WP_067990182.1, WP_067996760.1, WP_068001240.1